# beta-Lactam resistance - Streptomyces albireticuli
KEGG pathway salj01501
Organism: Streptomyces albireticuli (Prokaryotes > Bacteria > Actinomycetota > Streptomyces)
Derived from the reference map by orthology, which does not show that the pathway is active here.
Class: Human Diseases > Drug resistance: antimicrobial

The beta-lactam antibiotics are the most widely used group of antibiotics, which exert their effect by interfering with the structural crosslinking of peptidoglycans in bacterial cell walls. Over the past decades, a rapid increase in the number of beta-lactam-resistant clinical isolates is observed. Bacterial resistance to beta-lactam antibiotics can be achieved by any of the following strategies: producing inactivating enzymes called beta-lactamases, altering the beta-lactam targets of penicillin-binding proteins (PBPs), reducing transport of beta-lactams into the periplasmic space via changes in porins, and using the mechanisms for exclusion of beta-lactams by way of efflux pumps. Resistance may result from intrinsic properties of organisms, through gene mutations, and through plasmid- and transposon-specified genes.

## Interactions and regulation (reference wiring, genes placed by orthology)
  penP inhibits beta-Lactam antibiotics.
  beta-Lactam antibiotics inhibits SMD11_2489 [mrcA], mrdA and SMD11_4964 [ftsI].
  beta-Lactam antibiotics indirectly activates oppA group (oppA, oppB, oppC, oppD, oppF, SMD11_2449 [oppA]).
  beta-Lactam antibiotics activates SMD11_0694 [blaR1].
  oppA group indirectly activates SMD11_2300 [nagZ].

## Genes
  SMD11_2300: sugar hydrolase [K01207; EC 3.2.1.52]
  SMD11_2449: peptide ABC transporter substrate-binding protein [K15580]
  oppA (SMD11_2454): peptide ABC transporter substrate-binding protein [K15580]
  oppB (SMD11_2448): ABC transporter permease [K15581]
  oppB (SMD11_2453): ABC transporter permease [K15581]
  oppC (SMD11_2447): peptide ABC transporter permease [K15582]
  oppC (SMD11_2452): putative peptide ABC transporter permease [K15582]
  oppD (SMD11_2446): methionine ABC transporter ATP-binding protein [K15583]
  oppD (SMD11_2451): peptide ABC transporter ATP-binding protein [K15583]
  oppF (SMD11_2445): peptide ABC transporter ATP-binding protein [K10823]
  oppF (SMD11_2450): oligopeptide/dipeptide ABC transporter ATPase [K10823]
  SMD11_0694: membrane protein [K02172]
  penP (SMD11_0193): beta-lactamase [K17836; EC 3.5.2.6]
  penP (SMD11_0196): beta-lactamase [K17836; EC 3.5.2.6]
  penP (SMD11_6895): beta-lactamase [K17836; EC 3.5.2.6]
  SMD11_2489: penicillin-binding protein [K05366; EC 2.4.99.28, 3.4.16.4]
  mrdA (SMD11_4537): penicillin-binding protein [K05515; EC 3.4.16.4]
  SMD11_4964: hypothetical protein [K03587; EC 3.4.16.4]

## Related pathways
  Peptidoglycan biosynthesis
